Clade-specific metabolism > Brassicaceae > glucosinolate biosynthesis
Utricularia gibba, MapMan bin assignment (PLAZA 5.0)

Identifier: 30.1.1
Parent bin: Clade-specific metabolism > Brassicaceae
Child terms with annotated genes: Clade-specific metabolism > Brassicaceae > glucosinolate biosynthesis > methylthioalkylmalate isomerase heterodimer (2); Clade-specific metabolism > Brassicaceae > glucosinolate biosynthesis > methylthioalkylmalate dehydrogenase (IPMDH) (1); Clade-specific metabolism > Brassicaceae > glucosinolate biosynthesis > gamma-glutamyl peptidase (5)

Clade-specific metabolism > Brassicaceae > glucosinolate biosynthesis > methylthioalkylmalate isomerase heterodimer (2):
unitig_736.g22485, unitig_899.g15440

Clade-specific metabolism > Brassicaceae > glucosinolate biosynthesis > methylthioalkylmalate dehydrogenase (IPMDH) (1):
- unitig_62.g23356

Clade-specific metabolism > Brassicaceae > glucosinolate biosynthesis > gamma-glutamyl peptidase (5):
- unitig_21.g20698
- unitig_37.g12752
- unitig_46.g18477
- unitig_62.g23632
- unitig_744.g24191
